RNA biosynthesis > RNA polymerase II-dependent transcription > transcription elongation > ELONGATOR transcription elongation complex > component ELP6
Selaginella moellendorffii, MapMan bin assignment (PLAZA 5.0)

Identifier: 15.3.5.2.6
Parent bin: RNA biosynthesis > RNA polymerase II-dependent transcription > transcription elongation > ELONGATOR transcription elongation complex

Genes assigned to this bin (1):
- SMO347G0616
